guanosine ribonucleotides de novo biosynthesis

Organism: Zea mays Ky21
Source: MaizeGDB_E2P2_Ky21 E2P2 pathway table (computationally predicted pathway/genome database)

Steps:
1. IMP + H2O + NAD+ <=> XMP + NADH + H+ (EC 1.1.1.205; IMP-DEHYDROG-RXN)
   enzyme: IMP dehydrogenase, encoded by Zm00031ab059880, Zm00031ab062200, Zm00031ab062230, Zm00031ab092600, Zm00031ab198810, Zm00031ab222250
2. XMP + H2O + L-glutamine + ATP => 2 H+ + L-glutamate + GMP + diphosphate + AMP (EC 6.3.5.2; GMP-SYN-GLUT-RXN)
   enzyme: GMP synthase (glutamine-hydrolyzing), encoded by Zm00031ab452400
3. ATP + GMP <=> ADP + GDP (EC 2.7.4.8; GUANYL-KIN-RXN)
   enzyme: guanylate kinase, encoded by Zm00031ab015710, Zm00031ab427930
4. ATP + GDP => ADP + GTP (EC 2.7.4.6; GDPKIN-RXN)
   enzyme: nucleoside-diphosphate kinase, encoded by Zm00031ab024420, Zm00031ab094900, Zm00031ab189490, Zm00031ab256110, Zm00031ab309510, Zm00031ab359340, Zm00031ab427160, Zm00031ab438610

Genes (17): Zm00031ab059880, Zm00031ab062200, Zm00031ab062230, Zm00031ab092600, Zm00031ab198810, Zm00031ab222250, Zm00031ab452400, Zm00031ab015710, Zm00031ab427930, Zm00031ab024420, Zm00031ab094900, Zm00031ab189490, Zm00031ab256110, Zm00031ab309510, Zm00031ab359340, Zm00031ab427160, Zm00031ab438610

Identifier: PWY-7221
Pathway class: Purine Riboucleotide De Novo Biosynthesis
Linked pathways: IMP -> Inosine-5'-phosphate Biosynthesis; GDP -> guanosine deoxyribonucleotides de novo biosynthesis I; GTP -> guanosine deoxyribonucleotides de novo biosynthesis II
Evidence in the reference record: experimental

Summary (from the reference record of this pathway):
The first purine nucleotide that is synthesized de novo is IMP. IMP is converted to XMP by the enzyme inosine 5'-monophosphate dehydrogenase, and the latter is converted to the first guanosine nucleotide, GMP, by the action of GMP synthetase, an enzyme that can use either glutamine or ammonia as substrate. GMP is phosphorylated to GDP and subsequently to GTP by the enzymes guanylate kinase and nucleoside diphosphate kinase, respectively. In bacterial systems genetic studies indicate that the majority of de novo purine biosynthetic genes are unlinked but may act as a single unit of regulation controlled by the `purR' repressor protein [PMID 2404765].
